Lipid A biosynthesis in Salinivibrio kushneri AL184

Genome GCF_005280275.1 (Gammaproteobacteria); 9 of 9 orthologous groups present.

- LpxA, Acyl-[acyl carrier protein]--UDP-N-acetylglucosamine O-acyltransferase (COG1043; EC 2.3.1.129): FCN78_RS03310 (WP_077458467.1, 262 aa)
  a (3R)-hydroxyacyl-[ACP] + UDP-N-acetyl-alpha-D-glucosamine = a UDP-3-O-[(3R)-3-hydroxyacyl]-N-acetyl-alpha-D-glucosamine + holo-[ACP]
- LpxC, UDP-3-O-acyl-N-acetylglucosamine deacetylase (COG0774; EC 3.5.1.108): FCN78_RS02145 (WP_069363357.1, 305 aa)
  a UDP-3-O-[(3R)-3-hydroxyacyl]-N-acetyl-alpha-D-glucosamine + H2O = a UDP-3-O-[(3R)-3-hydroxyacyl]-alpha-D-glucosamine + acetate
- LpxD, UDP-3-O-[3-hydroxymyristoyl] glucosamine N-acyltransferase (COG1044; EC 2.3.1.191): FCN78_RS03300 (WP_077653116.1, 341 aa)
  a UDP-3-O-[(3R)-3-hydroxyacyl]-alpha-D-glucosamine + a (3R)-hydroxyacyl-[ACP] = a UDP-2-N,3-O-bis[(3R)-3-hydroxyacyl]-alpha-D-glucosamine + holo-[ACP] + H(+)
- LpxB, Lipid A disaccharide synthetase (COG0763; EC 2.4.1.182): FCN78_RS03315 (WP_077659568.1, 384 aa)
  a lipid X + a UDP-2-N,3-O-bis[(3R)-3-hydroxyacyl]-alpha-D-glucosamine = a lipid A disaccharide + UDP + H(+)
- LpxK, Tetraacyldisaccharide-1-P 4'-kinase (Lipid A 4'-kinase) (COG1663; EC 2.7.1.130): FCN78_RS07255 (WP_106407158.1, 331 aa)
  a lipid A disaccharide + ATP = a lipid IVA + ADP + H(+)
- KdsA, 3-deoxy-D-manno-octulosonic acid (KDO) 8-phosphate synthase (COG2877; EC 2.5.1.55): FCN78_RS03970 (WP_069361079.1, 283 aa)
  D-arabinose 5-phosphate + phosphoenolpyruvate + H2O = 3-deoxy-alpha-D-manno-2-octulosonate-8-phosphate + phosphate
- KdsB, CMP-2-keto-3-deoxyoctulosonic acid synthetase (COG1212; EC 2.7.7.38): FCN78_RS07245 (WP_077458243.1, 255 aa)
  3-deoxy-alpha-D-manno-oct-2-ulosonate + CTP = CMP-3-deoxy-beta-D-manno-octulosonate + diphosphate
- KdtA, 3-deoxy-D-manno-octulosonic-acid transferase (COG1519; EC 2.4.99.12;EC 2.4.99.13): FCN78_RS00935 (WP_077659155.1, 419 aa)
  a lipid IVA + CMP-3-deoxy-beta-D-manno-octulosonate = an alpha-Kdo-(2->6)-lipid IVA + CMP + H(+); an alpha-Kdo-(2->6)-lipid IVA + CMP-3-deoxy-beta-D-manno-octulosonate = an alpha-Kdo-(2->4)-alpha-Kdo-(2->6)-lipid IVA + CMP + H(+)
- LpxP, Palmitoleoyl-ACP: Kdo2-lipid-IV acyltransferase (COG1560; EC 2.3.1.242): FCN78_RS00975 (WP_077659159.1, 326 aa), FCN78_RS11225 (WP_077659275.1, 309 aa)
  (9Z)-hexadecenoyl-[ACP] + alpha-Kdo-(2->4)-alpha-Kdo-(2->6)-lipid IVA (E. coli) = (9Z)-hexadecenoyl-(Kdo)2-lipid IVA (E. coli) + holo-[ACP]
